Organism: Treponema saccharophilum DSM 2985. Proteins placed by automatic annotation (unreviewed entries).

Sub-pathway: chorismate from D-erythrose 4-phosphate and phosphoenolpyruvate
Step 4 of 7: shikimate dehydrogenase (NADP(+)) (EC 1.1.1.25). Genes: aroE (TresaDRAFT_2753, H7EHE7)
  shikimate + NADP(+) = 3-dehydroshikimate + NADPH + H(+) [RHEA:17737]
Step 5 of 7: shikimate kinase (EC 2.7.1.71). Genes: aroK (TresaDRAFT_2743, H7EHD7)
  shikimate + ATP = 3-phosphoshikimate + ADP + H(+) [RHEA:13121]
Step 6 of 7: 3-phosphoshikimate 1-carboxyvinyltransferase (EC 2.5.1.19). Genes: aroA (TresaDRAFT_2071, H7EIX2)
  3-phosphoshikimate + phosphoenolpyruvate = 5-O-(1-carboxyvinyl)-3-phosphoshikimate + phosphate [RHEA:21256]
Step 7 of 7: chorismate synthase (EC 4.2.3.5). Genes: aroC (TresaDRAFT_2598, H7EHJ9)
  5-O-(1-carboxyvinyl)-3-phosphoshikimate = chorismate + phosphate [RHEA:21020]

Pathway: chorismate biosynthesis (metabolic intermediate biosynthesis) in Treponema saccharophilum DSM 2985.
